One subsystem of Path2Models BMID000000141690, a genome-scale metabolic model of Photorhabdus luminescens subsp. laumondii (strain TT01): 26 reactions and 32 genes.
The model assigns no subsystems; reactions are grouped by the KEGG pathway of their KEGG reaction, so a group may be only a fragment of its pathway. Arrows are two-way because the pipeline did not curate directions.

1. D-fructose-1,6-bisphosphate D-glyceraldehyde-3-phosphate-lyase (glycerone-phosphate-forming), EC 4.1.2.13
   D-fructofuranose 1,6-bisphosphate(4-) ⇌ D-glyceraldehyde 3-phosphate + glycerone phosphate  (intracellular)
   Genes: plu0957 or plu2781

2. ATP:D-fructose-6-phosphate 1-phosphotransferase, EC 2.7.1.11
   H(+) + D-fructofuranose 1,6-bisphosphate(4-) + ADP ⇌ ATP + beta-D-fructofuranose 6-phosphate(2-)  (intracellular)
   Genes: plu4774 or plu4550

3. D-Fructose-1,6-bisphosphate 1-phosphohydrolase, EC 3.1.3.11
   H2O + D-fructofuranose 1,6-bisphosphate(4-) ⇌ beta-D-fructofuranose 6-phosphate(2-) + phosphate  (intracellular)
   Genes: plu4550 or plu4774

4. 3-Phosphoserine:2-oxoglutarate aminotransferase, EC 2.6.1.52
   2-oxoglutarate + O-phospho-L-serine ⇌ 3-phospho-hydroxypyruvate + L-glutamate  (intracellular)
   Genes: plu1619

5. 3-Phospho-D-glycerate:NAD+ 2-oxidoreductase, EC 1.1.1.95
   H(+) + NADH(2-) + 3-phospho-hydroxypyruvate ⇌ 3-phospho-D-glycerate + NAD(+)  (intracellular)
   Genes: plu3605

6. 2-Phospho-D-glycerate 2,3-phosphomutase, EC 5.4.2.1, 5.4.2.4
   3-phospho-D-glycerate ⇌ 2-phospho-D-glycerate  (intracellular)
   Genes: plu0559 or plu1471

7. 2-phospho-D-glycerate hydro-lyase (phosphoenolpyruvate-forming), EC 4.2.1.11
   H2O + phosphoenolpyruvate ⇌ 2-phospho-D-glycerate  (intracellular)
   Genes: plu0913

8. (S)-malate:NAD+ oxidoreductase, EC 1.1.1.299, 1.1.1.37, 1.1.1.38
   H(+) + NADH(2-) + oxaloacetate ⇌ NAD(+) + (S)-malate  (intracellular)
   Genes: plu4547

9. D-Glycerate:NAD+ 2-oxidoreductase, EC 1.1.1.26, 1.1.1.29, 1.1.1.79, 1.1.1.81
   H(+) + NADH(2-) + 3-hydroxypyruvate ⇌ D-glycerate + NAD(+)  (intracellular)
   Genes: plu2086

10. Formate:NAD+ oxidoreductase, EC 1.2.1.2
   formate + NAD(+) ⇌ NADH(2-) + CO(2)  (intracellular)
   Genes: plu4888 or plu4889

11. phosphate:oxaloacetate carboxy-lyase (adding phosphate;phosphoenolpyruvate-forming), EC 4.1.1.31
   H(+) + oxaloacetate + phosphate ⇌ CO(2) + H2O + phosphoenolpyruvate  (intracellular)
   Genes: plu4746 or plu0100

12. pyruvate:ferredoxin 2-oxidoreductase (CoA-acetylating), EC 1.2.7.-, 1.2.7.1
   H(+) + CO(2) + reduced ferredoxin + acetyl-CoA(4-) ⇌ CoA + oxidized ferredoxin + pyruvate  (intracellular)
   Genes: plu1613 or plu3621 or plu3622 or plu3623

13. ATP:pyruvate,water phosphotransferase, EC 2.7.9.2
   H2O + pyruvate + ATP ⇌ 2 H(+) + AMP + phosphoenolpyruvate + phosphate  (intracellular)
   Genes: plu2628 or plu4508 or plu2118 or plu2613

14. formate:NADP+ oxidoreductase, EC 1.2.1.2, 1.2.1.43
   formate + NADP(+) ⇌ CO(2) + NADPH  (intracellular)
   Genes: plu4888 or plu4889

15. S-(hydroxymethyl)glutathione dehydrogenase, EC 1.-.-.-, 1.1.1.284
   H(+) + NADH(2-) + S-formylglutathionate(1-) ⇌ S-(hydroxymethyl)glutathione(1-) + NAD(+)  (intracellular)
   Genes: plu4332

16. methanol:NAD+ oxidoreductase, EC 1.1.1.244
   H(+) + NADH(2-) + formaldehyde ⇌ methanol + NAD(+)  (intracellular)
   Genes: plu3068

17. Methanol:oxygen oxidereductase, EC 1.1.3.13
   hydrogen peroxide + formaldehyde ⇌ methanol + dioxygen  (intracellular)
   Genes: plu3068

18. methanol:ferricytochrome-c oxidoreductase, EC 1.1.2.7
   2 H(+) + 2 ferrocytochrome c + formaldehyde ⇌ methanol + 2 ferricytochrome c  (intracellular)
   Genes: plu3068

19. O-phospho-L-serine phosphohydrolase, EC 3.1.3.2, 3.1.3.26, 3.1.3.3, 3.1.3.8
   H2O + O-phospho-L-serine ⇌ L-serine + phosphate  (intracellular)
   Genes: plu0551

20. 5,10-Methylenetetrahydrofolate:glycine hydroxymethyltransferase, EC 2.1.2.1
   (6R)-5,10-methylenetetrahydrofolate + H2O + glycine ⇌ L-serine + (6S)-5,6,7,8-tetrahydrofolate  (intracellular)
   Genes: plu3291 or plu3598

21. 5,10-methylenetetrahydromethanopterin:glycine hydroxymethyltransferase, EC 2.1.2.-, 2.1.2.1
   H2O + glycine + 5,10-methylenetetrahydromethanopterin(3-) ⇌ L-serine + 5,6,7,8-tetrahydromethanopterin(3-)  (intracellular)
   Genes: plu3291

22. L-Serine:glyoxylate aminotransferase, EC 2.6.1.45
   L-serine + glyoxylate ⇌ glycine + 3-hydroxypyruvate  (intracellular)
   Genes: plu3291

23. acetyl-CoA:phosphate acetyltransferase, EC 2.3.1.8
   CoA + acetyl phosphate(2-) ⇌ acetyl-CoA(4-) + phosphate  (intracellular)
   Genes: plu3096

24. Acetate:CoA ligase (AMP-forming), EC 6.2.1.1
   diphosphate(3-) + AMP + acetyl-CoA(4-) ⇌ CoA + acetate + ATP  (intracellular)
   Genes: plu0074

25. ATP:acetate phosphotransferase, EC 2.7.2.1, 2.7.2.15
   acetyl phosphate(2-) + ADP ⇌ acetate + ATP  (intracellular)
   Genes: plu3095

26. S-Formylglutathione hydrolase, EC 3.1.2.12
   H2O + S-formylglutathionate(1-) ⇌ H(+) + formate + glutathione  (intracellular)
   Genes: plu4333

Genes: plu0957, plu2781, plu0913, plu0559, plu1471, plu4774, plu4550, plu0074, plu4547, plu3605, plu1619, plu0551, plu3291, plu3598, plu2086, plu3096, plu3095, plu4746, plu0100, plu2628, plu4508, plu2118, plu2613, plu4888, plu4889, plu4333, plu4332, plu3068, plu1613, plu3621, plu3622, plu3623

Subsystem: Methane metabolism